LPS and Citrate Signaling and Inflammation (SMP0120946, PW122209)

Organism: Bos taurus
Category: Protein Pathway / Immunological; Pathogen-Activated Signaling; Cellular Response

Description
Lipopolysaccharides (LPS) are essential to the structure and function of the Gram-negative bacterial outer membrane, providing both stability (via an increased negative charge) and protection. Also referred to as lipoglycans and endotoxins, these large molecules are potent activators of animal immune systems. Following detection by macrophage and dendritic cell TLR4 (Toll-like receptor 4), signalling cascades activate transcription factors such as NF-κB which lead to the production of pro-inflammatory molecules (e.g. cytokines, prostaglandins, ROS, and nitric oxide). Inflammation, the body's response to infection and injury, is vital for the elimination of harmful irritants and the initiation of tissue repair. The production of citrate is upregulated in LPS-activated dendritic cells (via upregulation of glycolysis) in order to increase the rate of fatty acid biosynthesis. Fatty acids are vital for cytokine production and for extending the cell membrane in order to allow for more antigens to be presented. A mitochondrial citrate transport protein exports citrate into the cytoplasm where it is catabolized into acetyl-CoA and oxaloacetate. Acetyl-CoA is incorporated into phospholipids and used to acetylate proteins. Oxaloacetate can be broken down further into NADPH which is required to synthesize reactive oxygen species (ROS) and nitric oxide (NO).

Reactions and transport
1. FAD => FADH; catalysed by Succinate dehydrogenase (SDHB, SDHD, SDHA, SDHC); in Mitochondrial Inner Membrane
2. NADPH => NADP; in Cytoplasm
3. NADP => Pyruvic acid; in Cytoplasm
4. Pyruvic acid => Hydrogen ion + NADPH; in Cytoplasm
5. Transport: Citrate [Mitochondrial Inner Membrane] => Citrate [Mitochondrial Outer Membrane]; transporter: Tricarboxylate transport protein, mitochondrial (SLC25A1)
6. Citrate => Acetyl-CoA; catalysed by ATP-citrate synthase (ACLY); in Cytoplasm
7. Acetyl-CoA => Malonyl-CoA; catalysed by Acetyl-CoA carboxylase 1 (ACACA); in Cytoplasm
8. Malonyl-CoA => Fatty Acid; in Cytoplasm
9. Citrate => 2-Oxobutanedioate; in Cytoplasm
10. Acetyl Coenzyme A + 2-Oxobutanedioate => Citrate; catalysed by Citrate synthase, mitochondrial (CS); in Mitochondrion
11. 2-Oxobutanedioate => 2-Hydroxybutanedioate; catalysed by Malate dehydrogenase, cytoplasmic (MDH1); in Cytoplasm
12. 2-Hydroxybutanedioate => Pyruvic acid; catalysed by NADP-dependent malic enzyme (ME1); in Cytoplasm

Regulation
Lipopolysaccharide activates (+) LPS Receptor Complex (LY96, TLR4, CD14)
[Myeloid differentiation primary response protein MyD88:Toll/interleukin-1 receptor domain-containing adapter protein:TNF receptor-associated factor 6] activates (+) LPS Receptor Complex (CD14, TLR4, LY96)
LPS Receptor Complex (CD14, TLR4, LY96) activates (+) CHUK-IKBKB-IKBKG complex (IKBKB, CHUK, IKBKG)
CHUK-IKBKB-IKBKG complex (IKBKB, CHUK, IKBKG) activates (+) NFKB1,NFKBIA,RELA Complex with Phosphate (NFKBIZ, RELA)
Citrate inhibits (-) 6-phosphofructokinase, muscle type
Citrate inhibits (-) Succinate dehydrogenase (SDHB, SDHD, SDHA, SDHC)
NFKB1,NFKBIA,RELA Complex with Phosphate (NFKBIZ, RELA) activates (+) Nuclear factor NF-kappa-B p105 subunit

Proteins
Succinate dehydrogenase [ubiquinone] cytochrome b small subunit, mitochondrial (SDHD, Q5UAB3); Tricarboxylate transport protein, mitochondrial (SLC25A1, P79110); TNF receptor-associated factor 6 (TRAF6, Q3ZCC3); NF-kappa-B essential modulator (IKBKG, Q5EA16); Lymphocyte antigen 96 (LY96, P58754); Succinate dehydrogenase cytochrome b560 subunit, mitochondrial (SDHC, Q9T2T6); TIR domain containing adaptor protein (TIRAP, Q2LGB6); Succinate dehydrogenase [ubiquinone] iron-sulfur subunit, mitochondrial (SDHB, Q3T189); Succinate dehydrogenase [ubiquinone] flavoprotein subunit, mitochondrial (SDHA, Q9TUY8); Monocyte differentiation antigen CD14 (CD14, Q9TVA7); Myeloid differentiation primary response protein MyD88 (MYD88, Q6GV22); Malate dehydrogenase, cytoplasmic (MDH1, Q3T145); Inhibitor of nuclear factor kappa-B kinase subunit beta (IKBKB, Q95KV0); Malic enzyme (ME1, B8YB77); Inhibitor of nuclear factor kappa-B kinase subunit alpha (CHUK, A7YWD1); Citrate synthase, mitochondrial (CS, Q29RK1); Acetyl-CoA carboxylase 1 (ACACA, Q9TTS3); ATP-citrate synthase (ACLY, Q32PF2); NF-kappa-B inhibitor zeta (NFKBIZ, A7Z059); Toll-like receptor 4 (TLR4, Q6GV19); NF-kappaB transcription factor p65 subunit (RELA, A1XG22); ATP-dependent 6-phosphofructokinase, muscle type (PFKM, Q0IIG5)

Metabolites
2-Hydroxybutanedioate; 2-Oxobutanedioate; Acetyl Coenzyme A; Acetyl-CoA; Citrate; FAD; FADH; Fatty Acid; Hydrogen ion; Lipopolysaccharide; Malonyl-CoA; NADP; NADPH; Pyruvic acid

References
PMID 22076378, PMID 10612251, PMID 1375942, PMID 8142412, PMID 7947903, PMID 16305752, PMID 1447196, PMID 9211943, PMID 11485560, PMID 8865808, PMID 9300371, PMID 8643545, PMID 17559944, PMID 17936907, PMID 16701904, PMID 18760477, PMID 16621030, PMID 19393038, PMID 12459277